Pyrimidine metabolism - Macrococcoides caseolyticum
KEGG pathway mcl00240
Organism: Macrococcoides caseolyticum (Prokaryotes > Bacteria > Bacilli > Macrococcoides)
The steps and any description are KEGG's general ones. This genome's genes are matched to them by orthology.
Class: Metabolism > Nucleotide metabolism

## Pyrimidine ribonucleotide biosynthesis, UMP => UDP/UTP,CDP/CTP (module M00052, complete in this genome)
1. UMP <=> UDP. ATP + UMP <=> ADP + UDP (R00158, EC 2.7.4.22). Catalysed by uridylate kinase: pyrH (MCCL_0842).
2. UDP <=> UTP. ATP + UDP <=> ADP + UTP (R00156, EC 2.7.4.6). Catalysed by nucleoside-diphosphate kinase: ndk (MCCL_1120).
3. UTP => CTP. ATP + UTP + Ammonia <=> ADP + Orthophosphate + CTP (R00571, EC 6.3.4.2). Catalysed by CTP synthase: pyrG (MCCL_1782). Alternatively: ATP + UTP + L-Glutamine + H2O <=> ADP + Orthophosphate + CTP + L-Glutamate (R00573, EC 6.3.4.2). Catalysed by CTP synthase: pyrG.
4. CTP <=> CDP. ATP + CDP <=> ADP + CTP (R00570, EC 2.7.4.6). Catalysed by nucleoside-diphosphate kinase: ndk.

## Deoxyribonucleotide biosynthesis, ADP/GDP/CDP/UDP => dATP/dGTP/dCTP/dUTP (module M00053, complete in this genome)
1. ADP => dADP. dADP + Thioredoxin disulfide + H2O <=> Thioredoxin + ADP (R02017, EC 1.17.4.1). Catalysed by ribonucleoside-diphosphate reductase alpha chain: nrdE (MCCL_0483); ribonucleoside-diphosphate reductase beta chain: nrdF (MCCL_0484).
2. dADP => dATP. ATP + dADP <=> ADP + dATP (R01137, EC 2.7.4.6). Catalysed by nucleoside-diphosphate kinase: ndk.
3. New starting compound: GDP => dGDP. dGDP + Thioredoxin disulfide + H2O <=> GDP + Thioredoxin (R02019, EC 1.17.4.1). Catalysed by ribonucleoside-diphosphate reductase alpha chain: nrdE; ribonucleoside-diphosphate reductase beta chain: nrdF.
4. dGDP => dGTP. ATP + dGDP <=> ADP + dGTP (R01857, EC 2.7.4.6). Catalysed by nucleoside-diphosphate kinase: ndk.
5. New starting compound: CDP => dCDP. dCDP + Thioredoxin disulfide + H2O <=> Thioredoxin + CDP (R02024, EC 1.17.4.1). Catalysed by ribonucleoside-diphosphate reductase alpha chain: nrdE; ribonucleoside-diphosphate reductase beta chain: nrdF.
6. dCDP <=> dCTP. ATP + dCDP <=> ADP + dCTP (R02326, EC 2.7.4.6). Catalysed by nucleoside-diphosphate kinase: ndk.
7. New starting compound: UDP => dUDP. dUDP + Thioredoxin disulfide + H2O <=> Thioredoxin + UDP (R02018, EC 1.17.4.1). Catalysed by ribonucleoside-diphosphate reductase alpha chain: nrdE; ribonucleoside-diphosphate reductase beta chain: nrdF.
8. dUDP <=> dUTP. ATP + dUDP <=> ADP + dUTP (R02331, EC 2.7.4.6). Catalysed by nucleoside-diphosphate kinase: ndk.

## De novo pyrimidine biosynthesis, glutamine (+ PRPP) => UMP (module M00051, partly present)
1. L-Glutamine => Carbamoyl phosphate. 2 ATP + L-Glutamine + HCO3- + H2O <=> 2 ADP + Orthophosphate + L-Glutamate + Carbamoyl phosphate (R00575, EC 6.3.5.5). Catalysed by carbamoyl-phosphate synthase large subunit: pyrAB (MCCL_0773); carbamoyl-phosphate synthase small subunit: pyrAA (MCCL_0772).
2. Carbamoyl phosphate => N-Carbamoyl-L-aspartate. Carbamoyl phosphate + L-Aspartate <=> Orthophosphate + N-Carbamoyl-L-aspartate (R01397, EC 2.1.3.2). Catalysed by aspartate carbamoyltransferase catalytic subunit: pyrB (MCCL_0770).
3. N-Carbamoyl-L-aspartate <=> (S)-Dihydroorotate. (S)-Dihydroorotate + H2O <=> N-Carbamoyl-L-aspartate (R01993, EC 3.5.2.3). Catalysed by dihydroorotase: pyrC (MCCL_0771).
4. (S)-Dihydroorotate <=> Orotate. (S)-Dihydroorotate + NAD+ <=> Orotate + H+ + NADH (R01869, EC 1.3.1.14). Catalysed by dihydroorotate dehydrogenase electron transfer subunit: pyrK (MCCL_0774); dihydroorotate dehydrogenase (NAD+) catalytic subunit: pyrD (MCCL_0775).
5. Orotate + 5-Phospho-alpha-D-ribose 1-diphosphate <=> Orotidine 5'-phosphate. Orotidine 5'-phosphate + Diphosphate <=> Orotate + 5-Phospho-alpha-D-ribose 1-diphosphate (R01870, EC 2.4.2.10). Catalysed by orotate phosphoribosyltransferase: pyrE (MCCL_0777).
6. Orotidine 5'-phosphate => UMP. Orotidine 5'-phosphate <=> UMP + CO2 (R00965, EC 4.1.1.23). Catalysed by orotidine-5'-phosphate decarboxylase: pyrF (MCCL_0776).

## Pyrimidine deoxyribonucleotide biosynthesis, UDP => dTTP (module M00938, partly present)
1. UDP => dUDP. Reaction R02018 (nrdE, nrdF), as in step 7 of module M00053.
2. dUDP <=> dUTP. Reaction R02331 (ndk), as in step 8 of module M00053.
3. dUTP => dUMP. Reaction R02100. No gene is listed for this step.
4. dUMP => dTMP. dUMP + 5,10-Methylenetetrahydrofolate <=> Dihydrofolate + dTMP (R02101, EC 2.1.1.45). Catalysed by thymidylate synthase: thyA (MCCL_1078). Alternatively: 5,10-Methylenetetrahydrofolate + dUMP + NADPH + H+ <=> Tetrahydrofolate + dTMP + NADP+ (R06613, EC 2.1.1.148). Catalysed by thymidylate synthase (FAD): MCCL_plsB0052.
5. dTMP => dTDP. ATP + dTMP <=> ADP + dTDP (R02094, EC 2.7.4.9). Catalysed by dTMP kinase: MCCL_1930.
6. dTDP <=> dTTP. ATP + dTDP <=> ADP + dTTP (R02093, EC 2.7.4.6). Catalysed by nucleoside-diphosphate kinase: ndk.

## Further reactions
* Uracil => UMP. UMP + Diphosphate <=> Uracil + 5-Phospho-alpha-D-ribose 1-diphosphate (R00966, EC 2.4.2.9). Catalysed by uracil phosphoribosyltransferase: upp (MCCL_1765); pyrimidine operon attenuation protein / uracil phosphoribosyltransferase: pyrR (MCCL_0768).
* Uridine => UMP. ATP + Uridine <=> ADP + UMP (R00964, EC 2.7.1.48). Catalysed by uridine kinase: MCCL_1250.
* Uridine => UMP. UTP + Uridine <=> UDP + UMP (R00967). Catalysed by uridine kinase: MCCL_1250.
* Uridine => UMP. GTP + Uridine <=> GDP + UMP (R00968, EC 2.7.1.48). Catalysed by uridine kinase: MCCL_1250.
* Uridine => UMP. ITP + Uridine <=> IDP + UMP (R00970). Catalysed by uridine kinase: MCCL_1250.
* Uridine <=> Uracil. Uridine + Orthophosphate <=> Uracil + alpha-D-Ribose 1-phosphate (R01876, EC 2.4.2.2). Catalysed by pyrimidine-nucleoside phosphorylase: pdp (MCCL_1795).
* Uridine => UMP. dGTP + Uridine <=> dGDP + UMP (R01880). Catalysed by uridine kinase: MCCL_1250.
* Uridine => UMP. dTTP + Uridine <=> dTDP + UMP (R02097). Catalysed by uridine kinase: MCCL_1250.
* Uridine => UMP. dCTP + Uridine <=> dCDP + UMP (R02327). Catalysed by uridine kinase: MCCL_1250.
* Uridine => UMP. dUTP + Uridine <=> dUDP + UMP (R02332). Catalysed by uridine kinase: MCCL_1250.
* dUMP => dUDP. ATP + dUMP <=> ADP + dUDP (R02098, EC 2.7.4.9). Catalysed by dTMP kinase: MCCL_1930.
* Deoxyuridine => dUMP. ATP + Deoxyuridine <=> ADP + dUMP (R02099, EC 2.7.1.21). Catalysed by thymidine kinase: tdk (MCCL_1773).
* Deoxyuridine <=> Uracil. Deoxyuridine + Orthophosphate <=> Uracil + 2-Deoxy-D-ribose 1-phosphate (R02484, EC 2.4.2.2). Catalysed by pyrimidine-nucleoside phosphorylase: pdp.
* Thymidine => dTMP. ATP + Thymidine <=> ADP + dTMP (R01567, EC 2.7.1.21). Catalysed by thymidine kinase: tdk.
* Thymidine <=> Thymine + 2-Deoxy-D-ribose 1-phosphate. Thymidine + Orthophosphate <=> Thymine + 2-Deoxy-D-ribose 1-phosphate (R01570, EC 2.4.2.2). Catalysed by pyrimidine-nucleoside phosphorylase: pdp.
* UTP => dUTP. UTP + Formate <=> dUTP + CO2 + H2O (R11635, EC 1.1.98.6). Catalysed by ribonucleoside-triphosphate reductase (formate): nrdD (MCCL_1815).
* Cytosine <=> Cytidine. Cytidine + Orthophosphate <=> Cytosine + alpha-D-Ribose 1-phosphate (R02296, EC 2.4.2.2). Catalysed by pyrimidine-nucleoside phosphorylase: pdp.
* Cytidine => CMP. ATP + Cytidine <=> ADP + CMP (R00513, EC 2.7.1.48). Catalysed by uridine kinase: MCCL_1250.
* Cytidine => CMP. UTP + Cytidine <=> UDP + CMP (R00516). Catalysed by uridine kinase: MCCL_1250.
* CMP <=> CDP. ATP + CMP <=> ADP + CDP (R00512, EC 2.7.4.25). Catalysed by CMP/dCMP kinase: cmk (MCCL_1128).
* dCMP => dUMP. dCMP + H2O <=> dUMP + Ammonia (R01663, EC 3.5.4.12). Catalysed by dCMP deaminase: comEB (MCCL_1239).
* Deoxycytidine => dCMP. ATP + Deoxycytidine <=> ADP + dCMP (R01666, EC 2.7.1.74). Catalysed by deoxyadenosine/deoxycytidine kinase: MCCL_1852.
* dCMP <=> dCDP. ATP + dCMP <=> ADP + dCDP (R01665, EC 2.7.4.25). Catalysed by CMP/dCMP kinase: cmk.
* 2'-Deoxy-5-hydroxymethylcytidine-5'-diphosphate => 2'-Deoxy-5-hydroxymethylcytidine-5'-triphosphate. 2'-Deoxy-5-hydroxymethylcytidine-5'-diphosphate + ATP <=> 2'-Deoxy-5-hydroxymethylcytidine-5'-triphosphate + ADP (R00139, EC 2.7.4.6). Catalysed by nucleoside-diphosphate kinase: ndk.
* Deoxycytidine => Deoxyuridine. Deoxycytidine + H2O <=> Deoxyuridine + Ammonia (R02485, EC 3.5.4.5). Catalysed by cytidine deaminase: MCCL_1220.
* Cytidine => CMP. GTP + Cytidine <=> GDP + CMP (R00517, EC 2.7.1.48). Catalysed by uridine kinase: MCCL_1250.
* Cytidine => CMP. dATP + Cytidine <=> dADP + CMP (R01548). Catalysed by uridine kinase: MCCL_1250.
* Cytidine => Uridine. Cytidine + H2O <=> Uridine + Ammonia (R01878, EC 3.5.4.5). Catalysed by cytidine deaminase: MCCL_1220.
* Cytidine => CMP. dGTP + Cytidine <=> dGDP + CMP (R02091). Catalysed by uridine kinase: MCCL_1250.
* Cytidine => CMP. dCTP + Cytidine <=> dCDP + CMP (R02371). Catalysed by uridine kinase: MCCL_1250.
* Cytidine => CMP. dUTP + Cytidine <=> dUDP + CMP (R02372). Catalysed by uridine kinase: MCCL_1250.
* CTP => dCTP. CTP + Formate <=> dCTP + CO2 + H2O (R11636, EC 1.1.98.6). Catalysed by ribonucleoside-triphosphate reductase (formate): nrdD.
* 2',3'-Cyclic UMP => 3'-UMP. 2',3'-Cyclic UMP + H2O <=> 3'-UMP (R03538, EC 3.1.4.16). Catalysed by 2',3'-cyclic-nucleotide 2'-phosphodiesterase: MCCL_0877.
* 2',3'-Cyclic CMP => 3'-CMP. 2',3'-Cyclic CMP + H2O <=> 3'-CMP (R03929, EC 3.1.4.16). Catalysed by 2',3'-cyclic-nucleotide 2'-phosphodiesterase: MCCL_0877.

## Modules complete in this genome
* Pyrimidine ribonucleotide biosynthesis, UMP => UDP/UTP,CDP/CTP (M00052)
* Deoxyribonucleotide biosynthesis, ADP/GDP/CDP/UDP => dATP/dGTP/dCTP/dUTP (M00053)
